Galactose metabolism in Chryseobacterium mucoviscidosis

Class: Carbohydrate metabolism. Proteins placed by automatic annotation (unreviewed entries).

Member: UDP-glucose 4-epimerase (EC 5.1.3.2). Genes: B0E34_02170 (A0A202CDP8)
  UDP-alpha-D-glucose = UDP-alpha-D-galactose [RHEA:22168]
